A KEGG organism pathway
Organism: Astyanax mexicanus (Mexican tetra) (Eukaryotes > Animals > Fishes > Characiformes)
The steps and any description are KEGG's general ones. This genome's genes are matched to them by orthology.

## Genes
cftr (103032690): cystic fibrosis transmembrane conductance regulator [K05031; EC 5.6.1.6]
abcc8 (103030655): ATP-binding cassette subfamily C (CFTR/MRP) member 8 [K05032]
abcc8b (103043789): ATP-binding cassette subfamily C (CFTR/MRP) member 8 [K05032]
abcc9 (103030664): ATP-binding cassette sub-family C member 9 isoform X1 [K05033]
abca1a (103028164): ATP-binding cassette sub-family A member 1-like isoform X1 [K05641]
abca7 (103039328): ATP-binding cassette sub-family A member 1 isoform X1 [K05641]
103041974: ATP-binding cassette sub-family A member 1-like isoform X1 [K05641]
abca1b (103044029): ATP-binding cassette sub-family A member 1 isoform X1 [K05641]
abca2 (103041276): ATP-binding cassette, subfamily A (ABC1), member 2 [K05642]
abca3b (103033960): ATP-binding cassette, subfamily A (ABC1), member 3 [K05643]
abca4a (103024609): ATP-binding cassette, subfamily A (ABC1), member 4 [K05644]
abca4b (103029672): ATP-binding cassette, subfamily A (ABC1), member 4 [K05644]
abca12 (103032594): ATP-binding cassette, subfamily A (ABC1), member 12 [K05646]
abca5 (103024857): ATP-binding cassette, subfamily A (ABC1), member 5 [K05648]
tap1 (103042617): ATP-binding cassette, subfamily B (MDR/TAP), member 2 [K05653; EC 7.4.2.14]
tap2t (103036712): ATP-binding cassette, subfamily B (MDR/TAP), member 3 [K05654; EC 7.4.2.14]
abcb8 (103032723): ATP-binding cassette, subfamily B (MDR/TAP), member 8 [K05655]
abcb9 (103039051): ATP-binding cassette, subfamily B (MDR/TAP), member 9 [K05656]
abcb10 (103038971): ATP-binding cassette, subfamily B (MDR/TAP), member 10 [K05657]
abcb4 (103043081): ATP-binding cassette, sub-family B (MDR/TAP), member 4 [K05658; EC 7.6.2.2]
abcb5 (103035490): ATP-binding cassette, subfamily B (MDR/TAP), member 5 [K05660]
abcb6b (103022798): ATP-binding cassette, subfamily B (MDR/TAP), member 6 [K05661]
abcb6a (103035668): ATP-binding cassette, subfamily B (MDR/TAP), member 6 [K05661]
abcb7 (103042794): ATP-binding cassette, subfamily B (MDR/TAP), member 7 [K05662]
abcb11b (103028308): bile salt export pump isoform X1 [K05664]
abcb11a (103030940): bile salt export pump [K05664]
abcc6a (103039294): ATP-binding cassette, subfamily C (CFTR/MRP), member 1 [K05665; EC 7.6.2.3]
103043664: ATP-binding cassette, subfamily C (CFTR/MRP), member 1 [K05665; EC 7.6.2.3]
abcc1 (103043969): ATP-binding cassette, subfamily C (CFTR/MRP), member 1 [K05665; EC 7.6.2.3]
103027747: ATP-binding cassette sub-family C member 2 [K05666]
abcc3 (103023748): ATP-binding cassette, subfamily C (CFTR/MRP), member 3 [K05667]
wu:fb13g09 (103030515): ATP-binding cassette, subfamily C (CFTR/MRP), member 5 [K05668]
abcc5 (103033123): ATP-binding cassette, subfamily C (CFTR/MRP), member 5 [K05668]
abcc13 (103025476): ATP-binding cassette, subfamily C (CFTR/MRP), member 13 [K05670]
abcc12 (103047561): ATP-binding cassette, subfamily C (CFTR/MRP), member 12 [K05672]
abcc4 (103040105): ATP-binding cassette, subfamily C (CFTR/MRP), member 4 [K05673]
abcc10 (103047049): ATP-binding cassette, subfamily C (CFTR/MRP), member 10 [K05674]
abcd1 (103026406): ATP-binding cassette, subfamily D (ALD), member 1 [K05675; EC 7.6.2.4]
abcd2 (103029428): ATP-binding cassette, subfamily D (ALD), member 2 [K05676; EC 7.6.2.4]
103021807: ATP-binding cassette, subfamily D (ALD), member 3 [K05677; EC 7.6.2.4]
abcd3a (103023288): ATP-binding cassette, subfamily D (ALD), member 3 [K05677; EC 7.6.2.4]
abcd4 (103035671): ATP-binding cassette, subfamily D (ALD), member 4 [K05678; EC 7.6.2.8]
abcg1 (103033355): ATP-binding cassette, subfamily G (WHITE), member 1 [K05679]
103024177: ATP-binding cassette, subfamily G (WHITE), member 4 [K05680]
abcg4a (103034109): ATP-binding cassette, subfamily G (WHITE), member 4 [K05680]
abcg2a (103027031): broad substrate specificity ATP-binding cassette transporter ABCG2 isoform X1 [K05681]
abcg2b (103038929): broad substrate specificity ATP-binding cassette transporter ABCG2b [K05681]
abcg2c (103040009): broad substrate specificity ATP-binding cassette transporter ABCG2c [K05681]
abcg2d (103045074): broad substrate specificity ATP-binding cassette transporter ABCG2d [K05681]
abcg5 (103023531): ATP-binding cassette, subfamily G (WHITE), member 5 (sterolin 1) [K05683]
abcg8 (103023216): ATP-binding cassette, subfamily G (WHITE), member 8 (sterolin 2) [K05684]

This pathway is ABC transporters - Astyanax mexicanus (Mexican tetra).
KEGG pathway amex02010
Class: Environmental Information Processing > Membrane transport
